Cell wall biosynthesis in Fusobacterium nucleatum subsp animalis ATCC 51191
Subsystem of AGORA2 Fusobacterium nucleatum subsp animalis ATCC 51191, a genome-scale metabolic model of Fusobacterium nucleatum subsp animalis ATCC 51191, version 2.01. It holds 19 reactions and 18 genes.

reaction | equation | compartment | EC | gene rule | PMID
ETHAAL: Ethanolamine ammonia-lyase | Ethanolamine -> Acetaldehyde + Ammonium | cytosol | 4.3.1.7 | Fusobacterium_nucleatum_subsp_animalis_ATCC_51191.fna.RAST.CDS.1531 or Fusobacterium_nucleatum_subsp_animalis_ATCC_51191.fna.RAST.CDS.1532 | -
G1PACT: glucosamine-1-phosphate N-acetyltransferase | Acetyl-CoA + D-Glucosamine 1-phosphate -> N-Acetyl-D-glucosamine 1-phosphate + CoA + H+ | cytosol | 2.3.1.157 | Fusobacterium_nucleatum_subsp_animalis_ATCC_51191.fna.RAST.CDS.836 and Fusobacterium_nucleatum_subsp_animalis_ATCC_51191.fna.RAST.CDS.836 | -
HDG3PACT: Hexadecanoyl(palmitoyl)-glycerol-3-phosphate O-acyltransferase | Glycerol 3-phosphate + fa6coa,Iso-C16:0 CoA Isohexadecanoyl-CoA <-> 1-hexadecanoyl-sn-glycerol 3-phosphate + CoA | cytosol | - | Fusobacterium_nucleatum_subsp_animalis_ATCC_51191.fna.RAST.CDS.1605 and Fusobacterium_nucleatum_subsp_animalis_ATCC_51191.fna.RAST.CDS.2529 | -
PGAMT: phosphoglucosamine mutase | D-Glucosamine 1-phosphate <-> D-Glucosamine 6-phosphate | cytosol | 5.4.2.10 | Fusobacterium_nucleatum_subsp_animalis_ATCC_51191.fna.RAST.CDS.485 | -
SGAT: Stearoyl-glycerol-3-phosphate O-acyltransferase | Glycerol 3-phosphate + Stearoyl-CoA (n-C18:0CoA) -> 1-octadecanoyl-sn-glycerol 3-phosphate + CoA | cytosol | - | Fusobacterium_nucleatum_subsp_animalis_ATCC_51191.fna.RAST.CDS.2529 and Fusobacterium_nucleatum_subsp_animalis_ATCC_51191.fna.RAST.CDS.1605 | -
TDG3PACT: Tetradecanoyl-CoA(myristoyl)-glycerol-3-phosphate O-acyltransferase | Glycerol 3-phosphate + Tetradecanoyl-CoA (n-C14:0CoA) <-> 1-tetradecanoyl-sn-glycerol 3-phosphate + CoA | cytosol | - | Fusobacterium_nucleatum_subsp_animalis_ATCC_51191.fna.RAST.CDS.1605 and Fusobacterium_nucleatum_subsp_animalis_ATCC_51191.fna.RAST.CDS.2529 | -
TDPDRE: DTDP-4-Dehydrorhamnose 3, 5-Epimerase | dTDP-4-dehydro-6-deoxy-alpha-D-glucose(2-) -> dTDP-4-dehydro-6-deoxy-L-mannose(2-) | cytosol | 5.1.3.13 | Fusobacterium_nucleatum_subsp_animalis_ATCC_51191.fna.RAST.CDS.2185 | -
UAPGR: UDP-N-acetylenolpyruvoylglucosamine reductase | H+ + NADPH + UDP-N-acetyl-3-O-(1-carboxyvinyl)-D-glucosamine -> NADP+ + UDP-N-acetylmuramate | cytosol | 1.1.1.158 | Fusobacterium_nucleatum_subsp_animalis_ATCC_51191.fna.RAST.CDS.655 | -
UAMAS: UDP-N-acetylmuramoyl-L-alanine synthetase | L-alanine + ATP + UDP-N-acetylmuramate -> ADP + H+ + phosphate + UDP-N-acetylmuramoyl-L-alanine | cytosol | 6.3.2.8 | Fusobacterium_nucleatum_subsp_animalis_ATCC_51191.fna.RAST.CDS.656 | -
UAMAGS: UDP-N-acetylmuramoyl-L-alanyl-D-glutamate synthetase | ATP + D-Glutamate + UDP-N-acetylmuramoyl-L-alanine -> ADP + H+ + phosphate + UDP-N-acetylmuramoyl-L-alanyl-D-glutamate | cytosol | 6.3.2.9 | Fusobacterium_nucleatum_subsp_animalis_ATCC_51191.fna.RAST.CDS.658 | -
UAAGDS: UDP-N-acetylmuramoyl-L-alanyl-D-glutamyl-meso-2,6-diaminopimelate synthetase | meso-2,6-Diaminoheptanedioate + ATP + UDP-N-acetylmuramoyl-L-alanyl-D-glutamate -> ADP + H+ + phosphate + UDP-N-acetylmuramoyl-L-alanyl-D-gamma-glutamyl-meso-2,6-diaminopimelate | cytosol | 6.3.2.13 | Fusobacterium_nucleatum_subsp_animalis_ATCC_51191.fna.RAST.CDS.886 or Fusobacterium_nucleatum_subsp_animalis_ATCC_51191.fna.RAST.CDS.2933 or Fusobacterium_nucleatum_subsp_animalis_ATCC_51191.fna.RAST.CDS.885 | -
UGMDDS: UDP-N-acetylmuramoyl-L-alanyl-D-glutamyl-meso-2,6-diaminopimeloyl-D-alanyl-D-alanine synthetase | D-Alanyl-D-alanine + ATP + UDP-N-acetylmuramoyl-L-alanyl-D-gamma-glutamyl-meso-2,6-diaminopimelate -> ADP + H+ + phosphate + UDP-N-acetylmuramoyl-L-alanyl-D-glutamyl-meso-2,6-diaminopimeloyl-D-alanyl-D-alanine | cytosol | 6.3.2.15 | - | -
PAPPT3: phospho-N-acetylmuramoyl-pentapeptide-transferase (meso-2,6-diaminopimelate) | Undecaprenyl phosphate + UDP-N-acetylmuramoyl-L-alanyl-D-glutamyl-meso-2,6-diaminopimeloyl-D-alanyl-D-alanine -> Undecaprenyl-diphospho-N-acetylmuramoyl-L-alanyl-D-glutamyl-meso-2,6-diaminopimeloyl-D-alanyl-D-alanine + UMP | cytosol | 2.7.8.13 | Fusobacterium_nucleatum_subsp_animalis_ATCC_51191.fna.RAST.CDS.659 | -
UAGPT3: UDP-N-acetylglucosamine-N-acetylmuramyl-(pentapeptide)pyrophosphoryl-undecaprenol N-acetylglucosamine transferase | UDP-N-acetyl-alpha-D-glucosamine(2-) + Undecaprenyl-diphospho-N-acetylmuramoyl-L-alanyl-D-glutamyl-meso-2,6-diaminopimeloyl-D-alanyl-D-alanine -> H+ + Undecaprenyl-diphospho-N-acetylmuramoyl-(N-acetylglucosamine)-L-ala-D-glu-meso-2,6-diaminopimeloyl-D-ala-D-ala + UDP | cytosol | 2.4.1.227 | Fusobacterium_nucleatum_subsp_animalis_ATCC_51191.fna.RAST.CDS.657 | -
PEPGLY: Peptidoglycan subunit synthesis | Peptidoglycan polymer (n-1 subunits) + H+ + Undecaprenyl-diphospho-N-acetylmuramoyl-(N-acetylglucosamine)-L-ala-D-glu-meso-2,6-diaminopimeloyl-D-ala-D-ala -> Peptidoglycan polymer (n subunits) + CO2 + Undecaprenyl diphosphate | cytosol | - | Fusobacterium_nucleatum_subsp_animalis_ATCC_51191.fna.RAST.CDS.1631 | -
UDCPDP: undecaprenyl-diphosphatase | H2O + Undecaprenyl diphosphate -> H+ + phosphate + Undecaprenyl phosphate | cytosol | 3.6.1.27 | Fusobacterium_nucleatum_subsp_animalis_ATCC_51191.fna.RAST.CDS.1435 | -
PAPPT2: phospho-N-acetylmuramoyl-pentapeptide-transferase (gamma-glutamate) | UDP-N-acetylmuramoyl-L-alanyl-gamma-D-glutamyl-L-lysyl-D-alanyl-D-alanine + Undecaprenyl phosphate -> Undecaprenyl-diphospho-N-acetylmuramoyl-L-alanyl-gamma-D-glutamyl-L-lysyl-D-alanyl-D-alanine + UMP | cytosol | 2.7.8.13 | Fusobacterium_nucleatum_subsp_animalis_ATCC_51191.fna.RAST.CDS.659 | -
UAGPT2: UDP-N-acetylglucosamine-N-acetylmuramyl-(pentapeptide)pyrophosphoryl-undecaprenol N-acetylglucosamine transferase | Undecaprenyl-diphospho-N-acetylmuramoyl-L-alanyl-gamma-D-glutamyl-L-lysyl-D-alanyl-D-alanine + UDP-N-acetyl-alpha-D-glucosamine(2-) -> H+ + Undecaprenyl-diphospho-N-acetylmuramoyl-(N-acetylglucosamine)-L-alanyl-gamma-D-glutamyl-L-lysyl-D-alanyl-D-alanine + UDP | cytosol | 2.4.1.227 | Fusobacterium_nucleatum_subsp_animalis_ATCC_51191.fna.RAST.CDS.657 | -
UDCPDPS: Undecaprenyl diphosphate synthase | Farnesyl diphosphate + 8 Isopentenyl diphosphate -> 8 Diphosphate + Undecaprenyl diphosphate | cytosol | 2.5.1.31 | Fusobacterium_nucleatum_subsp_animalis_ATCC_51191.fna.RAST.CDS.514 | -

Genes: Fusobacterium_nucleatum_subsp_animalis_ATCC_51191.fna.RAST.CDS.1531, Fusobacterium_nucleatum_subsp_animalis_ATCC_51191.fna.RAST.CDS.1532, Fusobacterium_nucleatum_subsp_animalis_ATCC_51191.fna.RAST.CDS.836, Fusobacterium_nucleatum_subsp_animalis_ATCC_51191.fna.RAST.CDS.1605, Fusobacterium_nucleatum_subsp_animalis_ATCC_51191.fna.RAST.CDS.2529, Fusobacterium_nucleatum_subsp_animalis_ATCC_51191.fna.RAST.CDS.659, Fusobacterium_nucleatum_subsp_animalis_ATCC_51191.fna.RAST.CDS.1631, Fusobacterium_nucleatum_subsp_animalis_ATCC_51191.fna.RAST.CDS.485, Fusobacterium_nucleatum_subsp_animalis_ATCC_51191.fna.RAST.CDS.2185, Fusobacterium_nucleatum_subsp_animalis_ATCC_51191.fna.RAST.CDS.886, Fusobacterium_nucleatum_subsp_animalis_ATCC_51191.fna.RAST.CDS.2933, Fusobacterium_nucleatum_subsp_animalis_ATCC_51191.fna.RAST.CDS.885, Fusobacterium_nucleatum_subsp_animalis_ATCC_51191.fna.RAST.CDS.657, Fusobacterium_nucleatum_subsp_animalis_ATCC_51191.fna.RAST.CDS.658, Fusobacterium_nucleatum_subsp_animalis_ATCC_51191.fna.RAST.CDS.656, Fusobacterium_nucleatum_subsp_animalis_ATCC_51191.fna.RAST.CDS.655, Fusobacterium_nucleatum_subsp_animalis_ATCC_51191.fna.RAST.CDS.1435, Fusobacterium_nucleatum_subsp_animalis_ATCC_51191.fna.RAST.CDS.514